One subsystem of AGORA2 Ethanoligenens harbinense YUAN 3, a genome-scale metabolic model of Ethanoligenens harbinense YUAN 3, version 2.01: 18 reactions and 2 genes.

reaction | equation | compartment | EC | gene rule | PMID
Hydrolysis of L-alanyl-L-aspartate | L-alanyl-L-aspartate + H2O <=> L-alanine + L-aspartate | cytosol | 3.4.11.23 | ETHHA_RS02000 or ETHHA_RS01120 | -
Hydrolysis of L-alanyl-L-glutamine | L-alanyl-L-glutamine + H2O <=> L-alanine + L-glutamine | cytosol | 3.4.11.23 | ETHHA_RS02000 or ETHHA_RS01120 | -
Hydrolysis of L-alanyl-L-glutamate | L-alanyl-L-glutamate + H2O <=> L-alanine + L-glutamate | cytosol | 3.4.11.23 | ETHHA_RS02000 or ETHHA_RS01120 | -
Hydrolysis of L-alanylglycine | L-alanylglycine + H2O <=> L-alanine + Glycine | cytosol | 3.4.11.23 | ETHHA_RS02000 or ETHHA_RS01120 | -
Hydrolysis of L-alanyl-L-histidine | L-alanyl-L-histidine + H2O <=> L-alanine + L-histidine | cytosol | 3.4.11.23 | ETHHA_RS02000 or ETHHA_RS01120 | -
Hydrolysis of L-alanyl-L-leucine | L-alanyl-L-leucine + H2O <=> L-alanine + L-leucine | cytosol | 3.4.11.23 | ETHHA_RS02000 or ETHHA_RS01120 | -
Hydrolysis of L-alanyl-L-threonine | L-alanyl-L-threonine + H2O <=> L-alanine + L-threonine | cytosol | 3.4.11.23 | ETHHA_RS02000 or ETHHA_RS01120 | -
Hydrolysis of L-methionyl-L-alanine | H2O + L-methionyl-L-alanine <=> L-alanine + L-methionine | cytosol | 3.4.11.23 | ETHHA_RS02000 or ETHHA_RS01120 | -
Hydrolysis of Glycyl-L-methionine | Glycyl-L-methionine + H2O <=> Glycine + L-methionine | cytosol | 3.4.11.23 | ETHHA_RS02000 or ETHHA_RS01120 | -
Hydrolysis of Glycyl-L-asparagine | Glycyl-L-asparagine + H2O <=> L-asparagine + Glycine | cytosol | 3.4.11.23 | ETHHA_RS02000 or ETHHA_RS01120 | -
Hydrolysis of Glycyl-L-aspartate | Glycyl-L-aspartate + H2O <=> L-aspartate + Glycine | cytosol | 3.4.11.23 | ETHHA_RS02000 or ETHHA_RS01120 | -
Hydrolysis of Glycyl-L-glutamine | Glycyl-L-glutamine + H2O <=> L-glutamine + Glycine | cytosol | 3.4.11.23 | ETHHA_RS02000 or ETHHA_RS01120 | -
Hydrolysis of Glycyl-L-glutamate | Glycyl-L-glutamate + H2O <=> L-glutamate + Glycine | cytosol | 3.4.11.23 | ETHHA_RS02000 or ETHHA_RS01120 | -
Hydrolysis of Glycylleucine | Glycylleucine + H2O <=> Glycine + L-leucine | cytosol | 3.4.11.2 | ETHHA_RS02000 or ETHHA_RS01120 | -
Hydrolysis of Glycylphenylalanine | Glycylphenylalanine + H2O <=> Glycine + L-phenylalanine | cytosol | 3.4.11.2 | ETHHA_RS02000 or ETHHA_RS01120 | -
Hydrolysis of Prolylglycine | Glycylproline + H2O <=> Glycine + L-proline | cytosol | 3.4.13.18 | ETHHA_RS02000 or ETHHA_RS01120 | -
Hydrolysis of Glycyl-L-tyrosine | Glycyl-L-tyrosine + H2O <=> Glycine + L-tyrosine | cytosol | 3.4.11.23 | ETHHA_RS02000 or ETHHA_RS01120 | -
Gly-Cys aminopeptidase | Gly-Cys + H2O => L-cysteine + Glycine | cytosol | - | ETHHA_RS02000 or ETHHA_RS01120 | -

Genes: ETHHA_RS02000, ETHHA_RS01120

Subsystem: Peptide metabolism